A KEGG organism pathway
Organism: Pseudomonas zeae (Prokaryotes > Bacteria > other Gammaproteobacteria > Pseudomonas)
Genes are placed on KEGG's reference pathway by orthology. The organism may not use every step.

Reaction sequence 1 (genes listed for only part of it):
1) UDP-N-acetyl-alpha-D-glucosamine => UDP-3-O-(3-hydroxytetradecanoyl)-N-acetylglucosamine. (3R)-3-Hydroxytetradecanoyl-[acyl-carrier protein] + UDP-N-acetyl-alpha-D-glucosamine <=> Acyl-carrier protein + UDP-3-O-(3-hydroxytetradecanoyl)-N-acetylglucosamine (R04567, EC 2.3.1.129). Catalysed by UDP-N-acetylglucosamine acyltransferase: lpxA (HU754_007090).
2) UDP-3-O-(3-hydroxytetradecanoyl)-N-acetylglucosamine => UDP-3-O-(3-hydroxytetradecanoyl)-D-glucosamine. UDP-3-O-(3-hydroxytetradecanoyl)-N-acetylglucosamine + H2O <=> UDP-3-O-(3-hydroxytetradecanoyl)-D-glucosamine + Acetate (R04587, EC 3.5.1.108). Catalysed by UDP-3-O-[3-hydroxymyristoyl] N-acetylglucosamine deacetylase: lpxC (HU754_024725).
3) UDP-3-O-(3-hydroxytetradecanoyl)-D-glucosamine => UDP-2,3-bis(3-hydroxytetradecanoyl)glucosamine. UDP-3-O-(3-hydroxytetradecanoyl)-D-glucosamine + (3R)-3-Hydroxytetradecanoyl-[acyl-carrier protein] <=> UDP-2,3-bis(3-hydroxytetradecanoyl)glucosamine + Acyl-carrier protein (R04550, EC 2.3.1.191). Catalysed by UDP-3-O-[3-hydroxymyristoyl] glucosamine N-acyltransferase: lpxD (HU754_007080).
4) UDP-2,3-bis(3-hydroxytetradecanoyl)glucosamine => Lipid X. UDP-2,3-bis(3-hydroxytetradecanoyl)glucosamine + H2O <=> UMP + Lipid X (R04549, EC 3.6.1.54). Catalysed by UDP-2,3-diacylglucosamine hydrolase: lpxH (HU754_011315).
5) UDP-2,3-bis(3-hydroxytetradecanoyl)glucosamine + Lipid X => Lipid A disaccharide. UDP-2,3-bis(3-hydroxytetradecanoyl)glucosamine + Lipid X <=> UDP + Lipid A disaccharide (R04606, EC 2.4.1.182). Catalysed by lipid-A-disaccharide synthase: lpxB (HU754_007095).
6) Lipid A disaccharide => 2,3,2'3'-Tetrakis(3-hydroxytetradecanoyl)-D-glucosaminyl-1,6-beta-D-glucosamine 1,4'-bisphosphate. ATP + Lipid A disaccharide <=> ADP + 2,3,2'3'-Tetrakis(3-hydroxytetradecanoyl)-D-glucosaminyl-1,6-beta-D-glucosamine 1,4'-bisphosphate (R04657, EC 2.7.1.130). Catalysed by tetraacyldisaccharide 4'-kinase: lpxK (HU754_022040).
7) 2,3,2'3'-Tetrakis(3-hydroxytetradecanoyl)-D-glucosaminyl-1,6-beta-D-glucosamine 1,4'-bisphosphate => 3-Deoxy-D-manno-octulosonyl-lipid IV(A). 2,3,2'3'-Tetrakis(3-hydroxytetradecanoyl)-D-glucosaminyl-1,6-beta-D-glucosamine 1,4'-bisphosphate + CMP-3-deoxy-D-manno-octulosonate <=> 3-Deoxy-D-manno-octulosonyl-lipid IV(A) + CMP (R04658, EC 2.4.99.12). Catalysed by 3-deoxy-D-manno-octulosonic-acid transferase: waaA (HU754_003550).
8) 3-Deoxy-D-manno-octulosonyl-lipid IV(A) => KDO2-lipid IVA. 3-Deoxy-D-manno-octulosonyl-lipid IV(A) + CMP-3-deoxy-D-manno-octulosonate <=> KDO2-lipid IVA + CMP (R05074, EC 2.4.99.13). Catalysed by 3-deoxy-D-manno-octulosonic-acid transferase: waaA.
9) KDO2-lipid IVA => Lauroyl-KDO2-lipid IV(A). Dodecanoyl-[acyl-carrier protein] + KDO2-lipid IVA <=> Lauroyl-KDO2-lipid IV(A) + Acyl-carrier protein (R05146, EC 2.3.1.241). Catalysed by Kdo2-lipid IVA lauroyltransferase/acyltransferase: HU754_001095.
10) Lauroyl-KDO2-lipid IV(A) => KDO2-lipid A. Reaction R05075. No gene is listed for this step.

Further reactions:
  Undecaprenyl phosphate alpha-L-Ara4N + 2,3,2'3'-Tetrakis(3-hydroxytetradecanoyl)-D-glucosaminyl-1,6-beta-D-glucosamine 1,4'-bisphosphate => Lipid IIA. Undecaprenyl phosphate alpha-L-Ara4N + 2,3,2'3'-Tetrakis(3-hydroxytetradecanoyl)-D-glucosaminyl-1,6-beta-D-glucosamine 1,4'-bisphosphate <=> Lipid IIA + di-trans,poly-cis-Undecaprenyl phosphate (R09773, EC 2.4.2.43). Catalysed by 4-amino-4-deoxy-L-arabinose transferase: arnT (HU754_015330), arnT (HU754_015380).
  Lipid IVB => Deacyl-lipid IVB. Lipid IVB + H2O <=> Deacyl-lipid IVB + (R)-3-Hydroxymyristic acid (R12198, EC 3.1.1.-). Catalysed by lipid A 3-O-deacylase: HU754_025135.
  Undecaprenyl phosphate alpha-L-Ara4N + Lipid IVB => Lipid IIB. Undecaprenyl phosphate alpha-L-Ara4N + Lipid IVB <=> Lipid IIB + di-trans,poly-cis-Undecaprenyl phosphate (R12207, EC 2.4.2.43). Catalysed by 4-amino-4-deoxy-L-arabinose transferase: arnT.
  2,3,2'3'-Tetrakis(3-hydroxytetradecanoyl)-D-glucosaminyl-1,6-beta-D-glucosamine 1,4'-bisphosphate => Deacyl-lipid IVA. 2,3,2'3'-Tetrakis(3-hydroxytetradecanoyl)-D-glucosaminyl-1,6-beta-D-glucosamine 1,4'-bisphosphate + H2O <=> Deacyl-lipid IVA + (R)-3-Hydroxymyristic acid (R12199, EC 3.1.1.-). Catalysed by lipid A 3-O-deacylase: HU754_025135.
  Undecaprenyl phosphate alpha-L-Ara4N + KDO2-lipid A => alpha-Kdo-(2->4)-alpha-Kdo-(2->6)-[4-P-L-Ara4N]-lipid A. KDO2-lipid A + Undecaprenyl phosphate alpha-L-Ara4N <=> alpha-Kdo-(2->4)-alpha-Kdo-(2->6)-[4-P-L-Ara4N]-lipid A + di-trans,poly-cis-Undecaprenyl phosphate (R09781, EC 2.4.2.43). Catalysed by 4-amino-4-deoxy-L-arabinose transferase: arnT.
  KDO2-lipid A => (S)-2-Hydroxymyristate-modified lipid A. KDO2-lipid A + 2-Oxoglutarate + Oxygen <=> (S)-2-Hydroxymyristate-modified lipid A + Succinate + CO2 (R12210, EC 1.14.11.-). Catalysed by beta-hydroxylase: HU754_008580.
  Octadecanoyl-[acyl-carrier protein] + H. pylori KDO2-lipid IVA <=> Stearoyl-KDO2-lipid IVA + Acyl-carrier protein (R12193, EC 2.3.1.-). Catalysed by Kdo2-lipid IVA lauroyltransferase/acyltransferase: HU754_001095.
  3-Deoxy-D-manno-octulosonyl-lipid IV(A) + CMP-3-deoxy-D-manno-octulosonate <=> Di[3-deoxy-D-manno-octulosonyl]-lipid IV(A) + CMP (R06285, EC 2.4.99.13). Catalysed by 3-deoxy-D-manno-octulosonic-acid transferase: waaA.

Other genes on the map:
  HU754_010045: lipid
  lpxO (HU754_015545): lipid
  HU754_008440: phosphoethanolamine--lipid
  HU754_017030: phosphoethanolamine--lipid
  waaC (HU754_003440): lipopolysaccharide heptosyltransferase I [K02841; EC 2.4.99.23]
  waaF (HU754_003435): lipopolysaccharide heptosyltransferase II [K02843; EC 2.4.99.24]
  rfaP (HU754_003450): lipopolysaccharide core heptose(I) kinase RfaP [K02848; EC 2.7.1.235]
  HU754_015675: phosphoethanolamine transferase CptA [K19353; EC 2.7.8.-]
  HU754_003445: glycosyltransferase family 4 protein [K02844; EC 2.4.1.-]

The pathway described above: Lipopolysaccharide biosynthesis - Pseudomonas zeae
KEGG pathway pze00540
Class: Metabolism > Glycan biosynthesis and metabolism
